A KEGG organism pathway
Organism: Kyrpidia spormannii (Prokaryotes > Bacteria > Bacilli > Kyrpidia)
Projected from a reference pathway through KEGG orthologs, so not all of it need apply to this organism.

[Reactions]
  Propanoyl-CoA <=> Propenoyl-CoA. Electron-transferring flavoprotein + Propanoyl-CoA <=> Reduced electron-transferring flavoprotein + Propenoyl-CoA (R04432, EC 1.3.8.1). Catalysed by butyryl-CoA dehydrogenase: CVV65_16210.
  3-Oxopropanoate => Acetyl-CoA. 3-Oxopropanoate + CoA + NAD+ <=> Acetyl-CoA + CO2 + NADH + H+ (R00705, EC 1.2.1.18, 1.2.1.27). Catalysed by malonate-semialdehyde dehydrogenase (acetylating) / methylmalonate-semialdehyde dehydrogenase: mmsA (CVV65_15290).
  3-Oxopropanoate => Acetyl-CoA. 3-Oxopropanoate + CoA + NADP+ <=> Acetyl-CoA + CO2 + NADPH + H+ (R00706, EC 1.2.1.18). Catalysed by malonate-semialdehyde dehydrogenase (acetylating) / methylmalonate-semialdehyde dehydrogenase: mmsA.
  beta-Alanine <=> 3-Oxopropanoate. beta-Alanine + 2-Oxoglutarate <=> 3-Oxopropanoate + L-Glutamate (R00908, EC 2.6.1.19). Catalysed by 4-aminobutyrate aminotransferase: CVV65_10100; 4-aminobutyrate aminotransferase / (S)-3-amino-2-methylpropionate transaminase / 5-aminovalerate transaminase: CVV65_03395.
  beta-Alanine => Pantothenate. ATP + (R)-Pantoate + beta-Alanine <=> AMP + Diphosphate + Pantothenate (R02473, EC 6.3.2.1). Catalysed by pantoate--beta-alanine ligase: CVV65_07990.
  L-Aspartate => beta-Alanine. L-Aspartate <=> beta-Alanine + CO2 (R00489, EC 4.1.1.11). Catalysed by aspartate 1-decarboxylase: CVV65_07995.
  3-Ureidopropionate <=> beta-Alanine. 3-Ureidopropionate + H2O <=> beta-Alanine + CO2 + Ammonia (R00905, EC 3.5.1.6). Catalysed by beta-ureidopropionase / N-carbamoyl-L-amino-acid hydrolase: CVV65_06250, CVV65_13990, CVV65_14490, CVV65_15235.
  3-Aminopropanal => beta-Alanine. 3-Aminopropanal + NAD+ + H2O <=> beta-Alanine + NADH + H+ (R00904, EC 1.2.1.3). Catalysed by aldehyde dehydrogenase (NAD+): CVV65_10965.
  4-Aminobutyraldehyde => 4-Aminobutanoate. 4-Aminobutyraldehyde + NAD+ + H2O <=> 4-Aminobutanoate + NADH + H+ (R02549, EC 1.2.1.3). Catalysed by aldehyde dehydrogenase (NAD+): CVV65_10965.

This pathway is beta-Alanine metabolism - Kyrpidia spormannii.
KEGG pathway kyr00410
Class: Metabolism > Metabolism of other amino acids
